Dimethylallyl diphosphate biosynthesis in Streptomyces piniterrae

Class: Isoprenoid biosynthesis. Proteins placed by automatic annotation (unreviewed entries).

Sub-pathway: dimethylallyl diphosphate from (2E)-4-hydroxy-3-methylbutenyl diphosphate
Step 1 of 1: 4-hydroxy-3-methylbut-2-enyl diphosphate reductase (EC 1.17.7.4). Genes: ispH (FCH28_28640, A0A4U0N6K3)
  isopentenyl diphosphate + 2 oxidized [2Fe-2S]-[ferredoxin] + H2O = (2E)-4-hydroxy-3-methylbut-2-enyl diphosphate + 2 reduced [2Fe-2S]-[ferredoxin] + 2 H(+) [RHEA:24488]
  dimethylallyl diphosphate + 2 oxidized [2Fe-2S]-[ferredoxin] + H2O = (2E)-4-hydroxy-3-methylbut-2-enyl diphosphate + 2 reduced [2Fe-2S]-[ferredoxin] + 2 H(+) [RHEA:24825]

Sub-pathway: dimethylallyl diphosphate from isopentenyl diphosphate
Step 1 of 1: isopentenyl-diphosphate Delta-isomerase (EC 5.3.3.2). Genes: idi (FCH28_05390, A0A4V5MLF2)
  isopentenyl diphosphate = dimethylallyl diphosphate [RHEA:23284]
